Adenosylcobalamin biosynthesis in Phaeovulum vinaykumarii

Class: Cofactor biosynthesis. Proteins placed by automatic annotation (unreviewed entries).

Sub-pathway: cob(II)yrinate a,c-diamide from precorrin-2 (aerobic route)
Step 9 of 10: hydrogenobyrinic acid a,c-diamide synthase (glutamine-hydrolyzing) (EC 6.3.5.9). Genes: cobB (SAMN05421795_101825, A0A1N7KCR6)
  hydrogenobyrinate + 2 L-glutamine + 2 ATP + 2 H2O = hydrogenobyrinate a,c-diamide + 2 L-glutamate + 2 ADP + 2 phosphate + 2 H(+) [RHEA:12544]

Sub-pathway: adenosylcobalamin from cob(II)yrinate a,c-diamide
Step 2 of 7: corrinoid adenosyltransferase (EC 2.5.1.17). Genes: SAMN05421795_101813 (A0A1N7KCJ1)
  2 cob(II)alamin + reduced [electron-transfer flavoprotein] + 2 ATP = 2 adenosylcob(III)alamin + 2 triphosphate + oxidized [electron-transfer flavoprotein] + 3 H(+) [RHEA:28671]
  2 cob(II)yrinate a,c diamide + reduced [electron-transfer flavoprotein] + 2 ATP = 2 adenosylcob(III)yrinate a,c-diamide + 2 triphosphate + oxidized [electron-transfer flavoprotein] + 3 H(+) [RHEA:11528]
Step 5 of 7: adenosylcobinamide-phosphate guanylyltransferase (EC 2.7.7.62); adenosylcobinamide kinase (EC 2.7.1.156). Genes: SAMN05421795_101806 (A0A1N7KC06)
  adenosylcob(III)inamide phosphate + GTP + H(+) = adenosylcob(III)inamide-GDP + diphosphate [RHEA:22712]
  adenosylcob(III)inamide + GTP = adenosylcob(III)inamide phosphate + GDP + H(+) [RHEA:15765]
  adenosylcob(III)inamide + ATP = adenosylcob(III)inamide phosphate + ADP + H(+) [RHEA:15769]
Step 7 of 7: adenosylcobinamide-GDP ribazoletransferase (EC 2.7.8.26). Genes: cobS (SAMN05421795_101804, A0A1N7KC35)
  alpha-ribazole + adenosylcob(III)inamide-GDP = adenosylcob(III)alamin + GMP + H(+) [RHEA:16049]
  alpha-ribazole 5'-phosphate + adenosylcob(III)inamide-GDP = adenosylcob(III)alamin 5'-phosphate + GMP + H(+) [RHEA:23560]

Not placed at a step:
Member: threonine-phosphate decarboxylase (EC 4.1.1.81). Genes: SAMN05421795_101810 (A0A1N7KC64)
  O-phospho-L-threonine + H(+) = (R)-1-aminopropan-2-yl phosphate + CO2 [RHEA:11492]
Other members. Genes: cobQ (SAMN05421795_101812, A0A1N7KC90), cobD (SAMN05421795_101809, A0A1N7KC96), SAMN05421795_101818 (A0A1N7KCE2), SAMN05421795_101820 (A0A1N7KCE6), SAMN05421795_101819 (A0A1N7KCF3), SAMN05421795_101821 (A0A1N7KCM7), SAMN05421795_101824 (A0A1N7KCN7), SAMN05421795_101822 (A0A1N7KCV1), cobQ (SAMN05421795_103203, A0A1N7LLC7), cobQ (SAMN05421795_103202, A0A1N7LLD5)
